Ascorbate and aldarate metabolism - Pimephales promelas (fathead minnow)
KEGG pathway pprm00053
Organism: Pimephales promelas (fathead minnow) (Eukaryotes > Animals > Fishes > Cypriniformes)
Derived from the reference map by orthology, which does not show that the pathway is active here.
Class: Metabolism > Carbohydrate metabolism

Ascorbate biosynthesis, animals, glucose-1P => ascorbate (module M00129, partly present):
Step 1: D-Glucose 1-phosphate => UDP-glucose. UTP + D-Glucose 1-phosphate <=> Diphosphate + UDP-glucose (R00289, EC 2.7.7.9). Catalysed by UTP--glucose-1-phosphate uridylyltransferase: ugp2b (120464190), ugp2a (120489775).
Step 2: UDP-glucose => UDP-glucuronate. UDP-glucose + H2O + 2 NAD+ <=> UDP-glucuronate + 2 NADH + 2 H+ (R00286, EC 1.1.1.22). Catalysed by UDPglucose 6-dehydrogenase: ugdh (120494286).
Step 3: UDP-glucuronate <=> beta-D-Glucuronoside. UDP-glucuronate + ROH <=> UDP + beta-D-Glucuronoside (R01383, EC 2.4.1.17). Catalysed by glucuronosyltransferase: 120462993, 120462994, 120466886, 120467027, 120467028, ugt5a1 (120469192), ugt5a5 (120469193), ugt5a2 (120469194), 120469683, ugt5g1 (120470231), 120472094, 120473876, 120473877, ugt5e1 (120473987), ugt5d1 (120476486), ugt1b1 (120480385), 120480387, 120480388, ugt5g2 (120481845), 120487361, ugt5f1 (120487573), 120488192.
Step 4: beta-D-Glucuronoside => D-Glucuronate. H2O + beta-D-Glucuronoside <=> D-Glucuronate + Alcohol (R01478, EC 3.2.1.31). Catalysed by beta-glucuronidase: gusb (120471679); klotho: kl (120482183).
Step 5: D-Glucuronate <=> L-Gulonate. L-Gulonate + NADP+ <=> D-Glucuronate + NADPH + H+ (R01481, EC 1.1.1.2). Catalysed by alcohol dehydrogenase (NADP+): akr1a1b (120460100).
Step 6: L-Gulonate <=> L-Gulono-1,4-lactone. L-Gulono-1,4-lactone + H2O <=> L-Gulonate (R02933, EC 3.1.1.17). Catalysed by gluconolactonase: rgn (120491621).
Step 7: L-Gulono-1,4-lactone => Ascorbate. Reaction R03184 then R00647 or R10053. No gene is listed for this step.

UDP-GlcA biosynthesis, myo-inositol => GlcA => UDP-GlcA (module M00994, partly present):
Step 1: myo-Inositol => D-Glucuronate. myo-Inositol + Oxygen <=> D-Glucuronate + H2O (R01184, EC 1.13.99.1). Catalysed by inositol oxygenase: miox (120464892).
Step 2: D-Glucuronate <=> D-Glucuronate 1-phosphate. ATP + D-Glucuronate <=> ADP + D-Glucuronate 1-phosphate (R01476, EC 2.7.1.43). Catalysed by glucuronokinase: gkup (120478569).
Step 3: D-Glucuronate 1-phosphate => UDP-glucuronate. Reaction R01381. No gene is listed for this step.

Further reactions:
* L-Galactose => L-Galactono-1,4-lactone. L-Galactose + NAD+ <=> L-Galactono-1,4-lactone + NADH + H+ (R07675, EC 1.1.1.122). Catalysed by D-threo-aldose 1-dehydrogenase: hsd17b14 (120489462).
* UDP-glucuronate => D-Glucuronate. UDP-glucuronate + H2O <=> UDP + D-Glucuronate (R08615, EC 2.4.1.17). Catalysed by glucuronosyltransferase: 120462993, 120462994, 120466886, 120467027, 120467028, ugt5a1, ugt5a5, ugt5a2, 120469683, ugt5g1, 120472094, 120473876, 120473877, ugt5e1, ugt5d1, ugt1b1, 120480387, 120480388, ugt5g2, 120487361, ugt5f1, 120488192.
* D-Glucuronolactone <=> D-Glucarate. D-Glucuronolactone + NAD+ + 2 H2O <=> D-Glucarate + NADH + H+ (R02957, EC 1.2.1.3). Catalysed by aldehyde dehydrogenase (NAD+): aldh2.2 (120472096), aldh3a1 (120478684), aldh3a2a (120478685), aldh3a2b (120482441), aldh16a1 (120489575); aldehyde dehydrogenase family 9 member A1: aldh9a1b (120471402), 120482966, aldh9a1a.1 (120483018); aldehyde dehydrogenase family 7 member A1: aldh7a1 (120479733).
* 2,5-Dioxopentanoate <=> 2-Oxoglutarate. 2,5-Dioxopentanoate + NADP+ + H2O <=> 2-Oxoglutarate + NADPH + H+ (R00264, EC 1.2.1.3). Catalysed by aldehyde dehydrogenase (NAD+): aldh2.2, aldh3a1, aldh3a2a, aldh3a2b, aldh16a1.
